EMBL GEMs Puniceibacterium sediminis DSM 29052: Transport, Inner Membrane
Organism: Puniceibacterium sediminis DSM 29052
105 reactions and 110 genes.
The model file names no subsystems; reactions are grouped by the subsystem or pathway that their identifiers have in BiGG, VMH, KEGG or MetaCyc, so a group may be only a fragment of its pathway.

1. 2-Acyl-sn-glycero-3-phosphoethanolamine (n-C12:0) transporter via facilitated diffusion (periplasm) (2AGPE120tipp)
   2-Acyl-sn-glycero-3-phosphoethanolamine (n-C12:0) [periplasm] -> 2-Acyl-sn-glycero-3-phosphoethanolamine (n-C12:0) [cytosol]

2. 2-Acyl-sn-glycero-3-phosphoethanolamine (n-C14:0) transporter via facilitated diffusion (periplasm) (2AGPE140tipp)
   2-Acyl-sn-glycero-3-phosphoethanolamine (n-C14:0) [periplasm] -> 2-Acyl-sn-glycero-3-phosphoethanolamine (n-C14:0) [cytosol]

3. 2-Acyl-sn-glycero-3-phosphoethanolamine (n-C14:1) transporter via facilitated diffusion (periplasm) (2AGPE141tipp)
   2-Acyl-sn-glycero-3-phosphoethanolamine (n-C14:1) [periplasm] -> 2-Acyl-sn-glycero-3-phosphoethanolamine (n-C14:1) [cytosol]

4. 2-Acyl-sn-glycero-3-phosphoethanolamine (n-C16:0) transporter via facilitated diffusion (periplasm) (2AGPE160tipp)
   2-Acyl-sn-glycero-3-phosphoethanolamine (n-C16:0) [periplasm] -> 2-Acyl-sn-glycero-3-phosphoethanolamine (n-C16:0) [cytosol]

5. 2-Acyl-sn-glycero-3-phosphoethanolamine (n-C16:1) transporter via facilitated diffusion (periplasm) (2AGPE161tipp)
   2-Acyl-sn-glycero-3-phosphoethanolamine (n-C16:1) [periplasm] -> 2-Acyl-sn-glycero-3-phosphoethanolamine (n-C16:1) [cytosol]

6. 2-Acyl-sn-glycero-3-phosphoethanolamine (n-C18:0) transporter via facilitated diffusion (periplasm) (2AGPE180tipp)
   2-Acyl-sn-glycero-3-phosphoethanolamine (n-C18:0) [periplasm] -> 2-Acyl-sn-glycero-3-phosphoethanolamine (n-C18:0) [cytosol]

7. 2-Acyl-sn-glycero-3-phosphoethanolamine (n-C18:1) transporter via facilitated diffusion (periplasm) (2AGPE181tipp)
   2-Acyl-sn-glycero-3-phosphoethanolamine (n-C18:1) [periplasm] -> 2-Acyl-sn-glycero-3-phosphoethanolamine (n-C18:1) [cytosol]

8. 2-Acyl-sn-glycero-3-phosphoglycerol (n-C12:0) transporter via facilitated diffusion (periplasm) (2AGPG120tipp)
   2-Acyl-sn-glycero-3-phosphoglycerol (n-C12:0) [periplasm] -> 2-Acyl-sn-glycero-3-phosphoglycerol (n-C12:0) [cytosol]

9. 2DHGLCNkt tpp (2DHGLCNkt_tpp)
   H+ [periplasm] + 2-Dehydro-D-gluconate [periplasm] -> H+ [cytosol] + 2-Dehydro-D-gluconate [cytosol]

10. 4-hydroxybenzoaldehyde transport in via proton symport  (periplasm) (4HBALDt2pp)
   H+ [periplasm] + 4-Hydroxybenzaldehyde [periplasm] -> H+ [cytosol] + 4-Hydroxybenzaldehyde [cytosol]

11. 4 hydroxyphenylacetate transport in via proton symport periplasm (4HOXPACt2pp)
   H+ [periplasm] + 4-Hydroxyphenylacetate [periplasm] -> H+ [cytosol] + 4-Hydroxyphenylacetate [cytosol]
   Genes: WP_089269258.1

12. D-alanyl-D-alanine (DalaDala) transport via ABC system (periplasm) (ALAALAabcpp)
   ATP [cytosol] + H2O [cytosol] + D-Alanyl-D-alanine [periplasm] -> ADP [cytosol] + D-Alanyl-D-alanine [cytosol] + H+ [cytosol] + Phosphate [cytosol]
   Genes: (WP_089268504.1 and WP_089269413.1 and WP_089269415.1 and WP_089269416.1 and WP_089270611.1) or (WP_089268504.1 and WP_089269413.1 and WP_089269415.1 and WP_089270611.1 and WP_089272397.1) or (WP_089268931.1 and WP_089269412.1 and WP_089269416.1 and WP_089269641.1 and WP_089272181.1) or (WP_089268931.1 and WP_089269412.1 and WP_089269416.1 and WP_089269641.1 and WP_089272401.1) or (WP_089268931.1 and WP_089269412.1 and WP_089269416.1 and WP_089270905.1 and WP_089272401.1) or (WP_089269413.1 and WP_089269415.1 and WP_089269416.1 and WP_089270611.1 and WP_089272407.1) or (WP_089269413.1 and WP_089269415.1 and WP_089270611.1 and WP_089272393.1 and WP_089272397.1)

13. Arsenite transporter via sodium antiport (periplasm) (ASO3t4pp)
   Arsenite [cytosol] + Sodium [periplasm] -> Sodium [cytosol] + Arsenite [periplasm]
   Genes: WP_089273927.1

14. L-aspartate transport via ABC system (periplasm) (ASPabcpp), EC 3.6.3.21
   ATP [cytosol] + H2O [cytosol] + L-Aspartate [periplasm] -> ADP [cytosol] + L-Aspartate [cytosol] + H+ [cytosol] + Phosphate [cytosol]
   Genes: WP_089270662.1 and WP_089270663.1 and WP_089270664.1 and WP_089270665.1

15. Butanesulfonate transport via ABC system (periplasm) (BUTSO3abcpp)
   ATP [cytosol] + H2O [cytosol] + Butanesulfonate [periplasm] -> ADP [cytosol] + Butanesulfonate [cytosol] + H+ [cytosol] + Phosphate [cytosol]
   Genes: WP_089269215.1 and WP_089269216.1 and WP_089269217.1

16. Benzaldehyde transport in via proton symport (periplasm) (BZALt2pp)
   H+ [periplasm] + Benzaldehyde [periplasm] -> H+ [cytosol] + Benzaldehyde [cytosol]

17. Benzoate transport in via proton symport (periplasm) (BZt1pp)
   H+ [periplasm] + Benzoate [periplasm] -> H+ [cytosol] + Benzoate [cytosol]
   Genes: WP_089269159.1

18. L-Cysteinylglycine (Cys-Gly) transport via ABC system (periplasm) (CGLYabcpp)
   ATP [cytosol] + H2O [cytosol] + Cys-Gly [periplasm] -> ADP [cytosol] + Cys-Gly [cytosol] + H+ [cytosol] + Phosphate [cytosol]
   Genes: (WP_089268504.1 and WP_089269413.1 and WP_089269415.1 and WP_089269416.1 and WP_089270611.1) or (WP_089268504.1 and WP_089269413.1 and WP_089269415.1 and WP_089270611.1 and WP_089272397.1) or (WP_089269413.1 and WP_089269415.1 and WP_089269416.1 and WP_089270611.1 and WP_089272407.1) or (WP_089269413.1 and WP_089269415.1 and WP_089270611.1 and WP_089272393.1 and WP_089272397.1)

19. CO2 transporter via diffusion (periplasm) (CO2tpp)
   CO2 [periplasm] <-> CO2 [cytosol]
   Genes: none (spontaneous)

20. D-arabinose transport via proton antiport (periplasm) (DARBt3ipp)
   H+ [periplasm] + D Arabinose [cytosol] -> H+ [cytosol] + D Arabinose [periplasm]
   Genes: WP_089270597.1

21. Ethanesulfonate transport via ABC system (periplasm) (ETHSO3abcpp)
   ATP [cytosol] + H2O [cytosol] + Ethanesulfonate [periplasm] -> ADP [cytosol] + Ethanesulfonate [cytosol] + H+ [cytosol] + Phosphate [cytosol]
   Genes: WP_089269215.1 and WP_089269216.1 and WP_089269217.1

22. Ethanol reversible transport via diffusion (periplasm) (ETOHtrpp)
   Ethanol [periplasm] <-> Ethanol [cytosol]
   Genes: none (spontaneous)

23. Fatty-acid--CoA ligase (isobutanoate transport via vectoral Co-A coupling) (FACOAL40It2pp)
   ATP [cytosol] + Coenzyme A [cytosol] + H+ [periplasm] + Isobutyrate [periplasm] -> AMP [cytosol] + H+ [cytosol] + Diphosphate [cytosol] + Isobutyryl-CoA [cytosol]

24. Enterochelin transport2 via ABC system periplasm (FEENTER2tpp)
   ATP [cytosol] + Enterochelin [cytosol] + H2O [cytosol] -> ADP [cytosol] + H+ [cytosol] + Phosphate [cytosol] + Enterochelin [periplasm]
   Genes: WP_089273751.1

25. D-galactose transport via ABC system (periplasm) (GALabcpp), EC 3.6.3.17
   ATP [cytosol] + H2O [cytosol] + D-Galactose [periplasm] -> ADP [cytosol] + D-Galactose [cytosol] + H+ [cytosol] + Phosphate [cytosol]
   Genes: (WP_089271002.1 and WP_089271224.1 and WP_089273201.1) or (WP_089269490.1 and WP_089271002.1 and WP_089271004.1 and WP_089271226.1) or (WP_089271002.1 and WP_089271004.1 and WP_089271224.1 and WP_089271226.1)

26. D-galacturonate transport via proton symport, reversible (periplasm) (GALURt2rpp)
   D-Galacturonate [periplasm] + H+ [periplasm] <-> D-Galacturonate [cytosol] + H+ [cytosol]

27. D-glucose transport via ABC system (periplasm) (GLCabcpp), EC 3.6.3.17
   ATP [cytosol] + H2O [cytosol] + D-Glucose [periplasm] -> ADP [cytosol] + D-Glucose [cytosol] + H+ [cytosol] + Phosphate [cytosol]
   Genes: WP_089269450.1 and WP_089269451.1 and WP_089269452.1 and WP_089269453.1

28. L-glutamate transport via ABC system (periplasm) (GLUabcpp), EC 3.6.3.21
   ATP [cytosol] + H2O [cytosol] + L-Glutamate [periplasm] -> ADP [cytosol] + L-Glutamate [cytosol] + H+ [cytosol] + Phosphate [cytosol]
   Genes: WP_089270662.1 and WP_089270663.1 and WP_089270664.1 and WP_089270665.1

29. Glycine betaine transport via ABC system (periplasm) (GLYBabcpp)
   ATP [cytosol] + H2O [cytosol] + Glycine betaine [periplasm] -> ADP [cytosol] + Glycine betaine [cytosol] + H+ [cytosol] + Phosphate [cytosol]
   Genes: WP_089271709.1 and WP_089271711.1 and WP_089271715.1

30. Glycerol-3-phosphate : phosphate antiporter (periplasm) (GLYC3Pt6pp)
   Phosphate [cytosol] + Glycerol 3-phosphate [periplasm] -> Glycerol 3-phosphate [cytosol] + Phosphate [periplasm]

31. Glycerol transport via channel (periplasm) (GLYCtpp)
   Glycerol [cytosol] <-> Glycerol [periplasm]
   Genes: WP_089272949.1 (can also be spontaneous)

32. H2O transport via diffusion (periplasm) (H2Otpp)
   H2O [periplasm] <-> H2O [cytosol]
   Genes: none (spontaneous)

33. Hexanoate transport via proton symport, reversible (periplasm) (HEXt2rpp)
   H+ [periplasm] + Hexanoate (n-C6:0) [periplasm] <-> H+ [cytosol] + Hexanoate (n-C6:0) [cytosol]

34. L-histidine transport via ABC system (periplasm) (HISabcpp), EC 3.6.3.21
   ATP [cytosol] + H2O [cytosol] + L-Histidine [periplasm] -> ADP [cytosol] + H+ [cytosol] + L-Histidine [cytosol] + Phosphate [cytosol]
   Genes: (WP_089269846.1 and WP_089272415.1) or (WP_089268623.1 and WP_089268624.1 and WP_089272270.1 and WP_089273866.1) or (WP_089270662.1 and WP_089270663.1 and WP_089270664.1 and WP_089270665.1) or (WP_089270574.1 and WP_089270577.1 and WP_089270578.1 and WP_089270599.1 and WP_089270600.1)

35. L-isoleucine transport via ABC system (periplasm) (ILEabcpp)
   ATP [cytosol] + H2O [cytosol] + L-Isoleucine [periplasm] -> ADP [cytosol] + H+ [cytosol] + L-Isoleucine [cytosol] + Phosphate [cytosol]
   Genes: (WP_089270662.1 and WP_089270663.1 and WP_089270664.1 and WP_089270665.1) or (WP_089268799.1 and WP_089269044.1 and WP_089269298.1 and WP_089270475.1 and WP_089272049.1) or (WP_089268801.1 and WP_089269044.1 and WP_089270475.1 and WP_089270576.1 and WP_089270869.1) or (WP_089269298.1 and WP_089270475.1 and WP_089270576.1 and WP_089270598.1 and WP_089271292.1)

36. Isethionate transport via ABC system (periplasm) (ISETACabcpp)
   ATP [cytosol] + H2O [cytosol] + Isethionic acid [periplasm] -> ADP [cytosol] + H+ [cytosol] + Isethionic acid [cytosol] + Phosphate [cytosol]
   Genes: WP_089269215.1 and WP_089269216.1 and WP_089269217.1

37. KDO(2)-lipid IV A transport via ABC system (periplasm) (K2L4Aabcpp)
   ATP [cytosol] + H2O [cytosol] + KDO(2)-lipid IV(A) [cytosol] -> ADP [cytosol] + H+ [cytosol] + Phosphate [cytosol] + KDO(2)-lipid IV(A) [periplasm]
   Genes: WP_089271858.1

38. L-leucine transport via ABC system (periplasm) (LEUabcpp)
   ATP [cytosol] + H2O [cytosol] + L-Leucine [periplasm] -> ADP [cytosol] + H+ [cytosol] + L-Leucine [cytosol] + Phosphate [cytosol]
   Genes: (WP_089268801.1 and WP_089269044.1 and WP_089270475.1 and WP_089270576.1) or (WP_089270662.1 and WP_089270663.1 and WP_089270664.1 and WP_089270665.1) or (WP_089268799.1 and WP_089269044.1 and WP_089269298.1 and WP_089270475.1 and WP_089272049.1) or (WP_089268801.1 and WP_089269044.1 and WP_089270475.1 and WP_089270576.1 and WP_089270869.1) or (WP_089269298.1 and WP_089270475.1 and WP_089270576.1 and WP_089270598.1 and WP_089271292.1) or (WP_089269298.1 and WP_089270475.1 and WP_089270576.1 and WP_089270869.1 and WP_089271292.1) or (WP_089270475.1 and WP_089270576.1 and WP_089270869.1 and WP_089271292.1 and WP_089271296.1) or (WP_089270574.1 and WP_089270577.1 and WP_089270578.1 and WP_089270599.1 and WP_089270600.1)

39. Methanol reversible transport via diffusion (periplasm) (MEOHtrpp)
   Methanol [periplasm] <-> Methanol [cytosol]
   Genes: none (spontaneous)

40. L-methionine transport via ABC system (periplasm) (METabcpp)
   ATP [cytosol] + H2O [cytosol] + L-Methionine [periplasm] -> ADP [cytosol] + H+ [cytosol] + L-Methionine [cytosol] + Phosphate [cytosol]
   Genes: WP_089270662.1 and WP_089270663.1 and WP_089270664.1 and WP_089270665.1

41. Manganese (Mn+2) transport in via proton symport (periplasm) (MNt2pp)
   H+ [periplasm] + Mn2+ [periplasm] -> H+ [cytosol] + Mn2+ [cytosol]
   Genes: WP_089268527.1

42. Methanesulfonate transport via ABC system (periplasm) (MSO3abcpp)
   ATP [cytosol] + H2O [cytosol] + Methanesulfonate [periplasm] -> ADP [cytosol] + H+ [cytosol] + Methanesulfonate [cytosol] + Phosphate [cytosol]
   Genes: WP_089269215.1 and WP_089269216.1 and WP_089269217.1

43. Nicotinic acid transport via proton symport  periplasm (NACt1pp)
   H+ [periplasm] + Nicotinate [periplasm] -> H+ [cytosol] + Nicotinate [cytosol]

44. Nitrate transport via ABC system (periplasm) (NO3abcpp), EC 3.6.3.26
   ATP [cytosol] + H2O [cytosol] + Nitrate [periplasm] -> ADP [cytosol] + H+ [cytosol] + Nitrate [cytosol] + Phosphate [cytosol]
   Genes: WP_089270331.1 and WP_089270334.1

45. Oxalate:Formate antiporter (periplasm) (OXFOt4pp)
   Formate [cytosol] + Oxalate [periplasm] <-> Oxalate [cytosol] + Formate [periplasm]
   Genes: WP_089269445.1

46. Phosphatidate transport via ABC system (n-C12:0, periplasm) (PA120abcpp)
   ATP [cytosol] + H2O [cytosol] + 1,2-didodecanoyl-sn-glycerol 3-phosphate [cytosol] -> ADP [cytosol] + H+ [cytosol] + Phosphate [cytosol] + 1,2-didodecanoyl-sn-glycerol 3-phosphate [periplasm]
   Genes: WP_089271858.1

47. Phosphatidate transport via ABC system (n-C14:0, periplasm) (PA140abcpp)
   ATP [cytosol] + H2O [cytosol] + 1,2-ditetradecanoyl-sn-glycerol 3-phosphate [cytosol] -> ADP [cytosol] + H+ [cytosol] + Phosphate [cytosol] + 1,2-ditetradecanoyl-sn-glycerol 3-phosphate [periplasm]
   Genes: WP_089271858.1

48. Phosphatidate transport via ABC system (n-C14:1, periplasm) (PA141abcpp)
   ATP [cytosol] + H2O [cytosol] + 1,2-ditetradec-7-enoyl-sn-glycerol 3-phosphate [cytosol] -> ADP [cytosol] + H+ [cytosol] + Phosphate [cytosol] + 1,2-ditetradec-7-enoyl-sn-glycerol 3-phosphate [periplasm]
   Genes: WP_089271858.1

49. Phosphatidate transport via ABC system (n-C16:0, periplasm) (PA160abcpp)
   ATP [cytosol] + H2O [cytosol] + 1,2-dihexadecanoyl-sn-glycerol 3-phosphate [cytosol] -> ADP [cytosol] + H+ [cytosol] + Phosphate [cytosol] + 1,2-dihexadecanoyl-sn-glycerol 3-phosphate [periplasm]
   Genes: WP_089271858.1

50. Phosphatidate transport via ABC system (n-C16:1, periplasm) (PA161abcpp)
   ATP [cytosol] + H2O [cytosol] + 1,2-dihexadec-9-enoyl-sn-glycerol 3-phosphate [cytosol] -> ADP [cytosol] + H+ [cytosol] + Phosphate [cytosol] + 1,2-dihexadec-9-enoyl-sn-glycerol 3-phosphate [periplasm]
   Genes: WP_089271858.1

51. Phosphatidate transport via ABC system (n-C18:0, periplasm) (PA180abcpp)
   ATP [cytosol] + H2O [cytosol] + 1,2-dioctadecanoyl-sn-glycerol 3-phosphate [cytosol] -> ADP [cytosol] + H+ [cytosol] + Phosphate [cytosol] + 1,2-dioctadecanoyl-sn-glycerol 3-phosphate [periplasm]
   Genes: WP_089271858.1

52. Phosphatidate transport via ABC system (n-C18:1, periplasm) (PA181abcpp)
   ATP [cytosol] + H2O [cytosol] + 1,2-dioctadec-11-enoyl-sn-glycerol 3-phosphate [cytosol] -> ADP [cytosol] + H+ [cytosol] + Phosphate [cytosol] + 1,2-dioctadec-11-enoyl-sn-glycerol 3-phosphate [periplasm]
   Genes: WP_089271858.1

53. Phosphatidylethanolamine transport via ABC system (n-C12:0, periplasm) (PE120abcpp)
   ATP [cytosol] + H2O [cytosol] + Phosphatidylethanolamine (didodecanoyl, n-C12:0) [cytosol] -> ADP [cytosol] + H+ [cytosol] + Phosphate [cytosol] + Phosphatidylethanolamine (didodecanoyl, n-C12:0) [periplasm]
   Genes: WP_089271858.1 or WP_089274056.1

54. Phosphatidylethanolamine transport via ABC system (n-C14:0, periplasm) (PE140abcpp)
   ATP [cytosol] + H2O [cytosol] + Phosphatidylethanolamine (ditetradecanoyl, n-C14:0) [cytosol] -> ADP [cytosol] + H+ [cytosol] + Phosphate [cytosol] + Phosphatidylethanolamine (ditetradecanoyl, n-C14:0) [periplasm]
   Genes: WP_089271858.1

55. Phosphatidylethanolamine transport via ABC system (n-C14:1, periplasm) (PE141abcpp)
   ATP [cytosol] + H2O [cytosol] + Phosphatidylethanolamine (ditetradec-7-enoyl, n-C14:1) [cytosol] -> ADP [cytosol] + H+ [cytosol] + Phosphate [cytosol] + Phosphatidylethanolamine (ditetradec-7-enoyl, n-C14:1) [periplasm]
   Genes: WP_089271858.1

56. Phosphatidylethanolamine transport via ABC system (n-C16:0, periplasm) (PE160abcpp)
   ATP [cytosol] + H2O [cytosol] + Phosphatidylethanolamine (dihexadecanoyl, n-C16:0) [cytosol] -> ADP [cytosol] + H+ [cytosol] + Phosphate [cytosol] + Phosphatidylethanolamine (dihexadecanoyl, n-C16:0) [periplasm]
   Genes: WP_089271858.1 or WP_089274056.1

57. Phosphatidylethanolamine transport via ABC system (n-C16:1, periplasm) (PE161abcpp)
   ATP [cytosol] + H2O [cytosol] + Phosphatidylethanolamine (dihexadec-9enoyl, n-C16:1) [cytosol] -> ADP [cytosol] + H+ [cytosol] + Phosphate [cytosol] + Phosphatidylethanolamine (dihexadec-9enoyl, n-C16:1) [periplasm]
   Genes: WP_089271858.1 or WP_089274056.1

58. Phosphatidylethanolamine transport via ABC system (n-C18:0, periplasm) (PE180abcpp)
   ATP [cytosol] + H2O [cytosol] + Phosphatidylethanolamine (dioctadecanoyl, n-C18:0) [cytosol] -> ADP [cytosol] + H+ [cytosol] + Phosphate [cytosol] + Phosphatidylethanolamine (dioctadecanoyl, n-C18:0) [periplasm]
   Genes: WP_089271858.1 or WP_089274056.1

59. Phosphatidylethanolamine transport via ABC system (n-C18:1, periplasm) (PE181abcpp)
   ATP [cytosol] + H2O [cytosol] + Phosphatidylethanolamine (dioctadec-11-enoyl, n-C18:1) [cytosol] -> ADP [cytosol] + H+ [cytosol] + Phosphate [cytosol] + Phosphatidylethanolamine (dioctadec-11-enoyl, n-C18:1) [periplasm]
   Genes: WP_089271858.1 or WP_089274056.1

60. Phosphatidylglycerol transport via ABC system (n-C12:0, periplasm) (PG120abcpp)
   ATP [cytosol] + H2O [cytosol] + Phosphatidylglycerol (didodecanoyl, n-C12:0) [cytosol] -> ADP [cytosol] + H+ [cytosol] + Phosphate [cytosol] + Phosphatidylglycerol (didodecanoyl, n-C12:0) [periplasm]
   Genes: WP_089271858.1

61. Phosphatidylglycerol transport via ABC system (n-C14:0, periplasm) (PG140abcpp)
   ATP [cytosol] + H2O [cytosol] + Phosphatidylglycerol (ditetradecanoyl, n-C14:0) [cytosol] -> ADP [cytosol] + H+ [cytosol] + Phosphate [cytosol] + Phosphatidylglycerol (ditetradecanoyl, n-C14:0) [periplasm]
   Genes: WP_089271858.1

62. Phosphatidylglycerol transport via ABC system (n-C14:1, periplasm) (PG141abcpp)
   ATP [cytosol] + H2O [cytosol] + Phosphatidylglycerol (ditetradec-7-enoyl, n-C14:1) [cytosol] -> ADP [cytosol] + H+ [cytosol] + Phosphate [cytosol] + Phosphatidylglycerol (ditetradec-7-enoyl, n-C14:1) [periplasm]
   Genes: WP_089271858.1

63. Phosphatidylglycerol transport via ABC system (n-C16:0, periplasm) (PG160abcpp)
   ATP [cytosol] + H2O [cytosol] + Phosphatidylglycerol (dihexadecanoyl, n-C16:0) [cytosol] -> ADP [cytosol] + H+ [cytosol] + Phosphate [cytosol] + Phosphatidylglycerol (dihexadecanoyl, n-C16:0) [periplasm]
   Genes: WP_089271858.1

64. Phosphatidylglycerol transport via ABC system (n-C16:1, periplasm) (PG161abcpp)
   ATP [cytosol] + H2O [cytosol] + Phosphatidylglycerol (dihexadec-9-enoyl, n-C16:1) [cytosol] -> ADP [cytosol] + H+ [cytosol] + Phosphate [cytosol] + Phosphatidylglycerol (dihexadec-9-enoyl, n-C16:1) [periplasm]
   Genes: WP_089271858.1

65. Phosphatidylglycerol transport via ABC system (n-C18:0, periplasm) (PG180abcpp)
   ATP [cytosol] + H2O [cytosol] + Phosphatidylglycerol (dioctadecanoyl, n-C18:0) [cytosol] -> ADP [cytosol] + H+ [cytosol] + Phosphate [cytosol] + Phosphatidylglycerol (dioctadecanoyl, n-C18:0) [periplasm]
   Genes: WP_089271858.1

66. Phosphatidylglycerol transport via ABC system (n-C18:1, periplasm) (PG181abcpp)
   ATP [cytosol] + H2O [cytosol] + Phosphatidylglycerol (dioctadec-11-enoyl, n-C18:1) [cytosol] -> ADP [cytosol] + H+ [cytosol] + Phosphate [cytosol] + Phosphatidylglycerol (dioctadec-11-enoyl, n-C18:1) [periplasm]
   Genes: WP_089271858.1

67. Phosphatidylglycerophosphate transport via ABC system (n-C12:0, periplasm) (PGP120abcpp)
   ATP [cytosol] + H2O [cytosol] + Phosphatidylglycerophosphate (didodecanoyl, n-C12:0) [cytosol] -> ADP [cytosol] + H+ [cytosol] + Phosphate [cytosol] + Phosphatidylglycerophosphate (didodecanoyl, n-C12:0) [periplasm]
   Genes: WP_089271858.1 or WP_089274056.1

68. Phosphatidylglycerophosphate transport via ABC system (n-C14:0, periplasm) (PGP140abcpp)
   ATP [cytosol] + H2O [cytosol] + Phosphatidylglycerophosphate (ditetradecanoyl, n-C14:0) [cytosol] -> ADP [cytosol] + H+ [cytosol] + Phosphate [cytosol] + Phosphatidylglycerophosphate (ditetradecanoyl, n-C14:0) [periplasm]
   Genes: WP_089271858.1

69. Phosphatidylglycerophosphate transport via ABC system (n-C14:1, periplasm) (PGP141abcpp)
   ATP [cytosol] + H2O [cytosol] + Phosphatidylglycerophosphate (ditetradec-7-enoyl, n-C14:1) [cytosol] -> ADP [cytosol] + H+ [cytosol] + Phosphate [cytosol] + Phosphatidylglycerophosphate (ditetradec-7-enoyl, n-C14:1) [periplasm]
   Genes: WP_089271858.1

70. Phosphatidylglycerophosphate transport via ABC system (n-C16:0, periplasm) (PGP160abcpp)
   ATP [cytosol] + H2O [cytosol] + Phosphatidylglycerophosphate (dihexadecanoyl, n-C16:0) [cytosol] -> ADP [cytosol] + H+ [cytosol] + Phosphate [cytosol] + Phosphatidylglycerophosphate (dihexadecanoyl, n-C16:0) [periplasm]
   Genes: WP_089271858.1 or WP_089274056.1

71. Phosphatidylglycerophosphate transport via ABC system (n-C16:1, periplasm) (PGP161abcpp)
   ATP [cytosol] + H2O [cytosol] + Phosphatidylglycerophosphate (dihexadec-9-enoyl, n-C16:1) [cytosol] -> ADP [cytosol] + H+ [cytosol] + Phosphate [cytosol] + Phosphatidylglycerophosphate (dihexadec-9-enoyl, n-C16:1) [periplasm]
   Genes: WP_089271858.1 or WP_089274056.1

72. Phosphatidylglycerophosphate transport via ABC system (n-C18:0, periplasm) (PGP180abcpp)
   ATP [cytosol] + H2O [cytosol] + Phosphatidylglycerophosphate (dioctadecanoyl, n-C18:0) [cytosol] -> ADP [cytosol] + H+ [cytosol] + Phosphate [cytosol] + Phosphatidylglycerophosphate (dioctadecanoyl, n-C18:0) [periplasm]
   Genes: WP_089271858.1 or WP_089274056.1

73. Phosphatidylglycerophosphate transport via ABC system (n-C18:1, periplasm) (PGP181abcpp)
   ATP [cytosol] + H2O [cytosol] + Phosphatidylglycerophosphate (dioctadec-11-enoyl, n-C18:1) [cytosol] -> ADP [cytosol] + H+ [cytosol] + Phosphate [cytosol] + Phosphatidylglycerophosphate (dioctadec-11-enoyl, n-C18:1) [periplasm]
   Genes: WP_089271858.1 or WP_089274056.1

74. H+/Propionate symporter (periplasm) (PPAt2pp)
   H+ [periplasm] + Propionate (n-C3:0) [periplasm] -> H+ [cytosol] + Propionate (n-C3:0) [cytosol]

75. L-proline transport via ABC system (periplasm) (PROabcpp)
   ATP [cytosol] + H2O [cytosol] + L-Proline [periplasm] -> ADP [cytosol] + H+ [cytosol] + Phosphate [cytosol] + L-Proline [cytosol]
   Genes: (WP_089271709.1 and WP_089271711.1 and WP_089271715.1) or (WP_089270662.1 and WP_089270663.1 and WP_089270664.1 and WP_089270665.1) or (WP_089270574.1 and WP_089270577.1 and WP_089270578.1 and WP_089270599.1 and WP_089270600.1)

76. L-Prolinylglycine (Pro-Gly) transport via ABC system (periplasm) (PROGLYabcpp)
   ATP [cytosol] + H2O [cytosol] + L-Prolinylglycine [periplasm] -> ADP [cytosol] + H+ [cytosol] + Phosphate [cytosol] + L-Prolinylglycine [cytosol]
   Genes: (WP_089268504.1 and WP_089269413.1 and WP_089269415.1 and WP_089269416.1 and WP_089270611.1) or (WP_089268504.1 and WP_089269413.1 and WP_089269415.1 and WP_089270611.1 and WP_089272397.1) or (WP_089269413.1 and WP_089269415.1 and WP_089269416.1 and WP_089270611.1 and WP_089272407.1) or (WP_089269413.1 and WP_089269415.1 and WP_089270611.1 and WP_089272393.1 and WP_089272397.1)

77. Putrescine transport via ABC system (periplasm) (PTRCabcpp), EC 3.6.3.31
   ATP [cytosol] + H2O [cytosol] + Putrescine [periplasm] -> ADP [cytosol] + H+ [cytosol] + Phosphate [cytosol] + Putrescine [cytosol]
   Genes: WP_089272768.1 or (WP_089269167.1 and WP_089269168.1 and WP_089269169.1 and WP_089269317.1) or (WP_089269167.1 and WP_089269168.1 and WP_089269171.1 and WP_089269317.1) or (WP_089269199.1 and WP_089269200.1 and WP_089269202.1 and WP_089269203.1) or (WP_089269854.1 and WP_089269855.1 and WP_089269856.1 and WP_089269857.1)

78. D-ribose transport via ABC system (periplasm) (RIBabcpp), EC 3.6.3.17
   ATP [cytosol] + H2O [cytosol] + D-Ribose [periplasm] -> ADP [cytosol] + H+ [cytosol] + Phosphate [cytosol] + D-Ribose [cytosol]
   Genes: WP_089270626.1 or (WP_089271002.1 and WP_089271004.1 and WP_089271224.1) or (WP_089271002.1 and WP_089271224.1 and WP_089273201.1) or (WP_089269490.1 and WP_089271002.1 and WP_089271004.1 and WP_089271226.1) or (WP_089271002.1 and WP_089271004.1 and WP_089271224.1 and WP_089271226.1)

79. Salmochelin S4 transport via ABC system periplasm (SALCHS4abcpp)
   ATP [cytosol] + H2O [cytosol] + Salmochelin-S4 [cytosol] -> ADP [cytosol] + H+ [cytosol] + Phosphate [cytosol] + Salmochelin-S4 [periplasm]
   Genes: WP_089273751.1

80. Sulfoacetate transport via ABC system (periplasm) (SULFACabcpp)
   ATP [cytosol] + H2O [cytosol] + Sulfoacetate [periplasm] -> ADP [cytosol] + H+ [cytosol] + Phosphate [cytosol] + Sulfoacetate [cytosol]

81. Taurine transport via ABC system (periplasm) (TAURabcpp), EC 3.6.3.36
   ATP [cytosol] + H2O [cytosol] + Taurine [periplasm] -> ADP [cytosol] + H+ [cytosol] + Phosphate [cytosol] + Taurine [cytosol]
   Genes: WP_089269215.1 and WP_089269216.1 and WP_089269217.1

82. UHBZ1t LPAREN pp RPAREN (UHBZ1t_pp)
   H+ [periplasm] + 4-Hydroxybenzoate [periplasm] <-> 4-Hydroxybenzoate [cytosol] + H+ [cytosol]

83. Urea transport via facilitate diffusion (periplasm) (UREAtpp)
   Urea [periplasm] <-> Urea [cytosol]
   Genes: WP_089272949.1

84. L-valine transport via ABC system (periplasm) (VALabcpp)
   ATP [cytosol] + H2O [cytosol] + L-Valine [periplasm] -> ADP [cytosol] + H+ [cytosol] + Phosphate [cytosol] + L-Valine [cytosol]
   Genes: (WP_089270662.1 and WP_089270663.1 and WP_089270664.1 and WP_089270665.1) or (WP_089268799.1 and WP_089269044.1 and WP_089269298.1 and WP_089270475.1 and WP_089272049.1) or (WP_089268801.1 and WP_089269044.1 and WP_089270475.1 and WP_089270576.1 and WP_089270869.1) or (WP_089269298.1 and WP_089270475.1 and WP_089270576.1 and WP_089270598.1 and WP_089271292.1)

85. Vanillinproton symport transport (VNLNpp)
   H+ [periplasm] + Vanillin [periplasm] <-> H+ [cytosol] + Vanillin [cytosol]

86. D-xylose transport via ABC system (periplasm) (XYLabcpp)
   ATP [cytosol] + H2O [cytosol] + D-Xylose [periplasm] -> ADP [cytosol] + H+ [cytosol] + Phosphate [cytosol] + D-Xylose [cytosol]
   Genes: WP_089269000.1 and WP_089270992.1 and WP_089271222.1

87. L-xylulose transport in via proton symport (periplasm) (XYLUt2pp)
   H+ [periplasm] + L-Xylulose [periplasm] -> H+ [cytosol] + L-Xylulose [cytosol]
   Genes: (WP_089268938.1 and WP_089269918.1 and WP_089272216.1) or (WP_089268938.1 and WP_089272216.1 and WP_089272252.1)

88. L-arginine transport via ABC system (periplasm) (ARGabcpp), EC 3.6.3.21
   ATP [cytosol] + H2O [cytosol] + L-Arginine [periplasm] -> ADP [cytosol] + L-Arginine [cytosol] + H+ [cytosol] + Phosphate [cytosol]
   Genes: (WP_089269846.1 and WP_089272415.1) or (WP_089268623.1 and WP_089268624.1 and WP_089272270.1 and WP_089273866.1) or (WP_089270662.1 and WP_089270663.1 and WP_089270664.1 and WP_089270665.1) or (WP_089273861.1 and WP_089273863.1 and WP_089273865.1 and WP_089273866.1)

89. Arginine/ornithine antiporter (periplasm) (ARGORNt7pp)
   Ornithine [cytosol] + L-Arginine [periplasm] <-> L-Arginine [cytosol] + Ornithine [periplasm]
   Genes: WP_089271020.1

90. L-arginine transport out via proton antiport (cytoplasm to periplasm) (ARGt3pp)
   L-Arginine [cytosol] + H+ [periplasm] -> H+ [cytosol] + L-Arginine [periplasm]
   Genes: WP_089270795.1

91. Ornithine transport via ABC system (periplasm) (ORNabcpp), EC 3.6.3.21
   ATP [cytosol] + H2O [cytosol] + Ornithine [periplasm] -> ADP [cytosol] + H+ [cytosol] + Ornithine [cytosol] + Phosphate [cytosol]
   Genes: (WP_089268623.1 and WP_089268624.1 and WP_089272270.1 and WP_089273866.1) or (WP_089273861.1 and WP_089273863.1 and WP_089273865.1 and WP_089273866.1)

92. Arsenate reversible transport via symport (periplasm) (ASO4rt2rpp)
   H+ [periplasm] + Arsenate [periplasm] <-> Arsenate [cytosol] + H+ [cytosol]

93. Arsenate transporter via sodium antiport (periplasm) (ASO4t4pp)
   Arsenate [cytosol] + Sodium [periplasm] -> Sodium [cytosol] + Arsenate [periplasm]
   Genes: WP_089273927.1

94. L-cysteine uptake via ABC system (periplasm) (CYSabcpp), EC 3.6.3.21
   ATP [cytosol] + H2O [cytosol] + L-Cysteine [periplasm] -> ADP [cytosol] + L-Cysteine [cytosol] + H+ [cytosol] + Phosphate [cytosol]
   Genes: WP_089269844.1 and WP_089269846.1 and WP_089269848.1

95. L-cysteine export via facilitated transport (CYStpp)
   L-Cysteine [cytosol] -> L-Cysteine [periplasm]
   Genes: WP_089272511.1 or WP_089273819.1

96. Glutathione export via ABC system (cytoplasm to periplasm) (GTHRDabc2pp)
   ATP [cytosol] + Reduced glutathione [cytosol] + H2O [cytosol] -> ADP [cytosol] + H+ [cytosol] + Phosphate [cytosol] + Reduced glutathione [periplasm]
   Genes: WP_089273751.1

97. Reduced glutathione via ABC system (periplasm) (GTHRDabcpp)
   ATP [cytosol] + H2O [cytosol] + Reduced glutathione [periplasm] -> ADP [cytosol] + Reduced glutathione [cytosol] + H+ [cytosol] + Phosphate [cytosol]
   Genes: (WP_089269412.1 and WP_089269414.1 and WP_089271427.1 and WP_089272321.1) or (WP_089269412.1 and WP_089270130.1 and WP_089271427.1 and WP_089272321.1)

98. Indole transport via proton symport, irreversible (periplasm) (INDOLEt2pp)
   H+ [cytosol] + Indole [cytosol] -> H+ [periplasm] + Indole [periplasm]
   Genes: WP_089270421.1 or (WP_089268485.1 and WP_089270389.1) or (WP_089270389.1 and WP_089270421.1) or (WP_089268485.1 and WP_089268964.1 and WP_089270389.1)

99. Indole transport via proton symport, reversible (periplasm) (INDOLEt2rpp)
   H+ [periplasm] + Indole [periplasm] <-> H+ [cytosol] + Indole [cytosol]

100. L-lysine transport via ABC system (periplasm) (LYSabcpp), EC 3.6.3.21
   ATP [cytosol] + H2O [cytosol] + L-Lysine [periplasm] -> ADP [cytosol] + H+ [cytosol] + L-Lysine [cytosol] + Phosphate [cytosol]
   Genes: (WP_089269846.1 and WP_089272415.1) or (WP_089268623.1 and WP_089268624.1 and WP_089272270.1 and WP_089273866.1) or (WP_089273861.1 and WP_089273863.1 and WP_089273865.1 and WP_089273866.1)

101. L-lysine transport out via proton antiport (cytoplasm to periplasm) (LYSt3pp)
   L-Lysine [cytosol] + H+ [periplasm] -> H+ [cytosol] + L-Lysine [periplasm]
   Genes: WP_089270795.1 or WP_089271898.1

102. Spermidine transport via ABC system (periplasm) (SPMDabcpp), EC 3.6.3.31
   ATP [cytosol] + H2O [cytosol] + Spermidine [periplasm] -> ADP [cytosol] + H+ [cytosol] + Phosphate [cytosol] + Spermidine [cytosol]
   Genes: (WP_089269199.1 and WP_089269200.1 and WP_089269202.1 and WP_089269203.1) or (WP_089269854.1 and WP_089269855.1 and WP_089269856.1 and WP_089269857.1)

103. Spermidine transport out via proton antiport (periplasm) (SPMDt3pp)
   Spermidine [cytosol] + H+ [periplasm] -> H+ [cytosol] + Spermidine [periplasm]

104. L-threonine transport via ABC system (periplasm) (THRabcpp)
   ATP [cytosol] + H2O [cytosol] + L-Threonine [periplasm] -> ADP [cytosol] + H+ [cytosol] + Phosphate [cytosol] + L-Threonine [cytosol]
   Genes: (WP_089268799.1 and WP_089269044.1 and WP_089269298.1 and WP_089270475.1 and WP_089272049.1) or (WP_089268801.1 and WP_089269044.1 and WP_089270475.1 and WP_089270576.1 and WP_089270869.1) or (WP_089269298.1 and WP_089270475.1 and WP_089270576.1 and WP_089270598.1 and WP_089271292.1)

105. L-threonine efflux transport via proton antiport (periplasm) (THRt2pp)
   L-Threonine [cytosol] + H+ [periplasm] -> H+ [cytosol] + L-Threonine [periplasm]
   Genes: WP_089271058.1 or WP_089271060.1

Genes: WP_089269258.1, WP_089268504.1, WP_089269413.1, WP_089269415.1, WP_089269416.1, WP_089270611.1, WP_089272397.1, WP_089268931.1, WP_089269412.1, WP_089269641.1, WP_089272181.1, WP_089272401.1, WP_089270905.1, WP_089272407.1, WP_089272393.1, WP_089269846.1, WP_089272415.1, WP_089268623.1, WP_089268624.1, WP_089272270.1, WP_089273866.1, WP_089270662.1, WP_089270663.1, WP_089270664.1, WP_089270665.1, WP_089273861.1, WP_089273863.1, WP_089273865.1, WP_089271020.1, WP_089270795.1, WP_089273927.1, WP_089269215.1, WP_089269216.1, WP_089269217.1, WP_089269159.1, WP_089269844.1, WP_089269848.1, WP_089272511.1, WP_089273819.1, WP_089270597.1, WP_089273751.1, WP_089271002.1, WP_089271224.1, WP_089273201.1, WP_089269490.1, WP_089271004.1, WP_089271226.1, WP_089269450.1, WP_089269451.1, WP_089269452.1, WP_089269453.1, WP_089271709.1, WP_089271711.1, WP_089271715.1, WP_089272949.1, WP_089269414.1, WP_089271427.1, WP_089272321.1, WP_089270130.1, WP_089270574.1, WP_089270577.1, WP_089270578.1, WP_089270599.1, WP_089270600.1, WP_089268799.1, WP_089269044.1, WP_089269298.1, WP_089270475.1, WP_089272049.1, WP_089268801.1, WP_089270576.1, WP_089270869.1, WP_089270598.1, WP_089271292.1, WP_089270421.1, WP_089268485.1, WP_089270389.1, WP_089268964.1, WP_089271858.1, WP_089271296.1, WP_089271898.1, WP_089268527.1, WP_089270331.1, WP_089270334.1, WP_089269445.1, WP_089274056.1, WP_089272768.1, WP_089269167.1, WP_089269168.1, WP_089269169.1, WP_089269317.1, WP_089269171.1, WP_089269199.1, WP_089269200.1, WP_089269202.1, WP_089269203.1, WP_089269854.1, WP_089269855.1, WP_089269856.1, WP_089269857.1, WP_089270626.1, WP_089271058.1, WP_089271060.1, WP_089269000.1, WP_089270992.1, WP_089271222.1, WP_089268938.1, WP_089269918.1, WP_089272216.1, WP_089272252.1